Organism: Exophiala xenobiotica. Proteins placed by automatic annotation (unreviewed entries).

Member. Genes: PV05_10967 (A0A0D2E1E2)
  ATP + H2O = ADP + phosphate + H(+) [RHEA:13065]
Other members. Genes: MEF1 (PV05_02102, A0A0D2F522)

Pathway: polypeptide chain elongation (protein biosynthesis) in Exophiala xenobiotica.
